Tryptophan biosynthesis

Organism: Zoysia japonica
Source: Plant Reactome R-ZJA-1119494; GO: L-tryptophan biosynthetic process (GO:0000162)

Inferred computationally, by protein orthology, from the curated rice pathway; names of forms and residue numbers follow that pathway's proteins.

Part of: Amino acid biosynthesis

Steps in order:

1. Anthranilate synthase
L-Gln + chorismate -> L-Glu + PYR + anthranilate
Location: chloroplast
Catalyst: anthranilate synthase, anthranilate synthase activity (EC 4.1.3.27)
Where:
  L-Gln = L-glutamine zwitterion
  chorismate = chorismic acid
  L-Glu = L-glutamate(1-)
  PYR = pyruvate
  anthranilate = anthranilic acid
  anthranilate synthase = complex of anthranilate synthase alpha subunit, Homologues of anthranilate synthase beta-subunit 1 (Os04g0463500)
  anthranilate synthase alpha subunit = any of Homologues of anthranilate synthase alpha-subunit (Os03g0264400), Zjn_sc00068.1.g02220.1.sm.mkhc
  Homologues of anthranilate synthase alpha-subunit (Os03g0264400) = any of Zjn_sc00013.1.g09020.1.sm.mk, Zjn_sc00003.1.g05690.1.sm.mkhc
  Homologues of anthranilate synthase beta-subunit 1 (Os04g0463500) = any of Zjn_sc00194.1.g00400.1.sm.mkhc, Zjn_sc00006.1.g01440.1.sm.mkhc
Next: step 2

2. Anthranilate phosphoribosyltransferase
PRPP + anthranilate -> N-(5'-phosphoribosyl)-anthranilate + PPi
Location: chloroplast
Catalyst: anthranilate phosphoribosyltransferase, anthranilate phosphoribosyltransferase activity (EC 2.4.2.18)
Where:
  PRPP = 5-O-phosphono-alpha-D-ribofuranosyl diphosphate
  N-(5'-phosphoribosyl)-anthranilate = N-(5-phospho-beta-D-ribosyl)anthranilic acid
  anthranilate phosphoribosyltransferase = any of Zjn_sc00037.1.g05190.1.sm.mkhc, Homologues of anthranilate phosphoribosyltransferase (Os03g0126000)
  Homologues of anthranilate phosphoribosyltransferase (Os03g0126000) = any of Zjn_sc00003.1.g14030.1.sm.mkhc, Zjn_sc00002.1.g16160.1.sm.mkhc
Next: step 3

3. Phosphoribosylanthranilate isomerase
N-(5'-phosphoribosyl)-anthranilate -> 1-(o-carboxyphenylamino)-1'-deoxyribulose-5'-phosphate
Location: chloroplast
Catalyst: Zjn_sc00107.1.g00760.1.sm.mk, phosphoribosylanthranilate isomerase activity (EC 5.3.1.24)
Where:
  1-(o-carboxyphenylamino)-1'-deoxyribulose-5'-phosphate = 1-(2-carboxyphenylamino)-1-deoxy-D-ribulose 5-phosphate
Next: step 4

4. indole-3-glycerol-phosphate synthase
1-(o-carboxyphenylamino)-1'-deoxyribulose-5'-phosphate -> CO2 + H2O + indole-3-glycerol-phosphate
Location: chloroplast
Catalyst: Homologues of indole-3-glycerol phosphate synthase (Os09g0255400), indole-3-glycerol-phosphate synthase activity (EC 4.1.1.48)
Where:
  indole-3-glycerol-phosphate = 1-C-(indol-3-yl)glycerol 3-phosphate
  Homologues of indole-3-glycerol phosphate synthase (Os09g0255400) = any of Zjn_sc00006.1.g01090.1.sm.mkhc, Zjn_sc00035.1.g00040.1.am.mkhc
Next: step 5

5. Indole-3-glycerol-phosphate lyase
indole-3-glycerol-phosphate -> D-glyceraldehyde-3-phosphate + indole
Location: chloroplast
Catalyst: tryptophan synthase, indole-3-glycerol-phosphate lyase activity (EC 4.1.2.8)
Where:
  D-glyceraldehyde-3-phosphate = glyceraldehyde 3-phosphate
  indole = 1H-indole
  tryptophan synthase = complex of tryptophan synthase alpha-subunit (Os03g0797300), Zjn_sc00069.1.g01100.1.am.mkhc
  tryptophan synthase alpha-subunit (Os03g0797300) = any of Zjn_sc00013.1.g07140.1.sm.mkhc, Homologues of Tryptophan synthase alpha-subunit (Os07g0182100)
  Homologues of Tryptophan synthase alpha-subunit (Os07g0182100) = any of Zjn_sc00051.1.g01050.1.am.mkhc, Zjn_sc00030.1.g02490.1.sm.mkhc, Zjn_sc00014.1.g07300.1.sm.mkhc, Zjn_sc00030.1.g02450.1.am.mkhc
Next: step 6

6. Tryptophan synthase
L-Ser + indole -> H2O + L-Trp
Location: chloroplast
Catalyst: tryptophan synthase, tryptophan synthase activity (EC 4.2.1.20)
Where:
  L-Ser = L-serine zwitterion
  L-Trp = L-tryptophan zwitterion

Participating genes (17): Zjn_sc00002.1.g16160.1.sm.mkhc, Zjn_sc00003.1.g05690.1.sm.mkhc, Zjn_sc00003.1.g14030.1.sm.mkhc, Zjn_sc00006.1.g01090.1.sm.mkhc, Zjn_sc00006.1.g01440.1.sm.mkhc, Zjn_sc00013.1.g07140.1.sm.mkhc, Zjn_sc00013.1.g09020.1.sm.mk, Zjn_sc00014.1.g07300.1.sm.mkhc, Zjn_sc00030.1.g02450.1.am.mkhc, Zjn_sc00030.1.g02490.1.sm.mkhc, Zjn_sc00035.1.g00040.1.am.mkhc, Zjn_sc00037.1.g05190.1.sm.mkhc, Zjn_sc00051.1.g01050.1.am.mkhc, Zjn_sc00068.1.g02220.1.sm.mkhc, Zjn_sc00069.1.g01100.1.am.mkhc, Zjn_sc00107.1.g00760.1.sm.mk, Zjn_sc00194.1.g00400.1.sm.mkhc